L-valine biosynthesis in Ligilactobacillus salivarius UCC118

Class: Amino-acid biosynthesis. Proteins placed by automatic annotation (unreviewed entries).

Sub-pathway: L-valine from pyruvate
Step 4 of 4: branched-chain-amino-acid transaminase (EC 2.6.1.42). Genes: ilvE (LSL_0063, Q1WVN3)
  L-valine + 2-oxoglutarate = 3-methyl-2-oxobutanoate + L-glutamate [RHEA:24813]
  L-leucine + 2-oxoglutarate = 4-methyl-2-oxopentanoate + L-glutamate [RHEA:18321]
  L-isoleucine + 2-oxoglutarate = (S)-3-methyl-2-oxopentanoate + L-glutamate [RHEA:24801]
